EMBL GEMs Anaeromassilibacillus senegalensis mt9: Glycine and Serine Metabolism
Organism: Anaeromassilibacillus senegalensis mt9
7 reactions and 7 genes.
The model file names no subsystems; reactions are grouped by the subsystem or pathway that their identifiers have in BiGG, VMH, KEGG or MetaCyc, so a group may be only a fragment of its pathway.

- ATP + (R)-Glycerate -> D-Glycerate 2-phosphate + ADP + H+ in the cytosol. Glycerate kinase (EC 2.7.1.31), no gene assigned.
- 3-Phospho-D-glycerate + NAD+ -> 3-Phosphohydroxypyruvate + H+ + NADH in the cytosol. Phosphoglycerate dehydrogenase (EC 1.1.1.95), encoded by WP_050699468.1.
- 3-Phosphohydroxypyruvate + L-Glutamate -> 2-Oxoglutarate + O-Phospho-L-serine in the cytosol. Phosphoserine transaminase (EC 2.6.1.52), encoded by WP_050698891.1.
- H2O + O-Phospho-L-serine -> Phosphate + L-Serine in the cytosol. Phosphoserine phosphatase (L-serine) (EC 3.1.3.3), encoded by WP_050698403.1.
- L-Serine + 5,6,7,8-Tetrahydrofolate <-> Glycine + H2O + 5,10-Methylenetetrahydrofolate in the cytosol. Glycine hydroxymethyltransferase, reversible (EC 2.1.2.1), encoded by WP_050697790.1.
- Acetyl-CoA + Glycine <-> L-2-Amino-3-oxobutanoate + CoA in the cytosol. Glycine C-acetyltransferase (EC 2.3.1.37), no gene assigned.
- L-Serine -> Ammonium + Pyruvate in the cytosol. L-serine deaminase (EC 4.3.1.19), encoded by WP_050699023.1 or (WP_050697660.1 and WP_050698432.1).

Genes: WP_050697790.1, WP_050699468.1, WP_050698891.1, WP_050698403.1, WP_050699023.1, WP_050697660.1, WP_050698432.1